Protein lipoylation via endogenous pathway in Natrinema altunense JCM 12890

Class: Protein modification. Proteins placed by automatic annotation (unreviewed entries).

Sub-pathway: protein N(6)-(lipoyl)lysine from octanoyl-[acyl-carrier-protein]
Step 2 of 2: lipoyl synthase (EC 2.8.1.8). Genes: lipA (C485_12698, L9ZH26)
  [[Fe-S] cluster scaffold protein carrying a second [4Fe-4S](2+) cluster] + N(6)-octanoyl-L-lysyl-[protein] + 2 oxidized [2Fe-2S]-[ferredoxin] + 2 S-adenosyl-L-methionine + 4 H(+) = [[Fe-S] cluster scaffold protein] + N(6)-[(R)-dihydrolipoyl]-L-lysyl-[protein] + 4 Fe(3+) + 2 hydrogen sulfide + 2 5'-deoxyadenosine + 2 L-methionine + 2 reduced [2Fe-2S]-[ferredoxin] [RHEA:16585]
